Organism: Salirhabdus euzebyi. Proteins placed by automatic annotation (unreviewed entries).

Sub-pathway: glycine from L-serine
Step 1 of 1: glycine hydroxymethyltransferase (EC 2.1.2.1). Genes: glyA (HNQ94_002394, A0A841Q6G4)
  (6R)-5,10-methylene-5,6,7,8-tetrahydrofolate + glycine + H2O = (6S)-5,6,7,8-tetrahydrofolate + L-serine [RHEA:15481]

Pathway: glycine biosynthesis (amino-acid biosynthesis) in Salirhabdus euzebyi.
